Organism: Marivita hallyeonensis. Proteins placed by automatic annotation (unreviewed entries).

Sub-pathway: UMP from uracil
Step 1 of 1: uracil phosphoribosyltransferase (EC 2.4.2.9). Genes: upp (SAMN05443551_0993, A0A1M5NNV8)
  UMP + diphosphate = 5-phospho-alpha-D-ribose 1-diphosphate + uracil [RHEA:13017]

Pathway: UMP biosynthesis via salvage pathway (pyrimidine metabolism) in Marivita hallyeonensis.
